Redox homeostasis > glutathione-based redox regulation > glutathione biosynthesis > glutathione synthetase (GS)
Acer truncatum, MapMan bin assignment (PLAZA 5.0)

Identifier: 10.3.1.2
Parent bin: Redox homeostasis > glutathione-based redox regulation > glutathione biosynthesis

Genes assigned to this bin (1):
- Atru.chr2.496
